MapMan bin: Protein homeostasis > ubiquitin-proteasome system > 26S proteasome > 20S core particle > alpha-type components > component alpha type-7
Species: Physcomitrium patens
Database: MapMan bin assignment (PLAZA 5.0)
Identifier: 19.2.5.1.1.7
Parent bin: Protein homeostasis > ubiquitin-proteasome system > 26S proteasome > 20S core particle > alpha-type components

Genes assigned to this bin (2):
- LOC112278361 (proteasome subunit alpha type-3)
- LOC112282007 (proteasome subunit alpha type-3)
